Organism: Gloeocapsa PCC 7428, genome GCF_000317555.1 (Cyanobacteriota); 1 of 12 orthologous groups of one pathway present.

- TadD, Flp/Tad pilus assembly pilotin TadD, contains TPR repeats (COG5010): GLO7428_RS09010 (WP_015188254.1, 196 aa), GLO7428_RS12795 (WP_015188975.1, 222 aa), GLO7428_RS13760 (WP_015189167.1, 314 aa)
Not found in this genome: CpaA (COG4960), CpaB (COG3745), CpaC (COG4964), CpaE (COG4963), CpaF (COG4962), Flp (COG3847), RcpB (COG6008), TadB (COG4965), TadC (COG2064), TadE (COG4961), TadF (COG6007)

Pathway or system: Flp/Tad pili.
